Thiamine diphosphate biosynthesis in Herbaspirillum aquaticum

Class: Cofactor biosynthesis. Proteins placed by automatic annotation (unreviewed entries).

Sub-pathway: thiamine phosphate from 4-amino-2-methyl-5-diphosphomethylpyrimidine and 4-methyl-5-(2-phosphoethyl)-thiazole
Step 1 of 1: thiamine phosphate synthase (EC 2.5.1.3). Genes: thiE (CEJ45_16895, A0A225SV61)
  2-(2-carboxy-4-methylthiazol-5-yl)ethyl phosphate + 4-amino-2-methyl-5-(diphosphooxymethyl)pyrimidine + 2 H(+) = thiamine phosphate + CO2 + diphosphate [RHEA:47848]
  2-[(2R,5Z)-2-carboxy-4-methylthiazol-5(2H)-ylidene]ethyl phosphate + 4-amino-2-methyl-5-(diphosphooxymethyl)pyrimidine + 2 H(+) = thiamine phosphate + CO2 + diphosphate [RHEA:47844]
  4-methyl-5-(2-phosphooxyethyl)-thiazole + 4-amino-2-methyl-5-(diphosphooxymethyl)pyrimidine + H(+) = thiamine phosphate + diphosphate [RHEA:22328]

Sub-pathway: thiamine diphosphate from thiamine phosphate
Step 1 of 1: thiamine-phosphate kinase (EC 2.7.4.16). Genes: thiL (CEJ45_09390, A0A225SYV4)
  thiamine phosphate + ATP = thiamine diphosphate + ADP [RHEA:15913]

Not placed at a step:
Member: phosphomethylpyrimidine synthase (EC 4.1.99.17). Genes: thiC (CEJ45_16915, A0A225SQW8)
  5-amino-1-(5-phospho-beta-D-ribosyl)imidazole + S-adenosyl-L-methionine = 4-amino-2-methyl-5-(phosphooxymethyl)pyrimidine + CO + 5'-deoxyadenosine + formate + L-methionine + 3 H(+) [RHEA:24840]
Member: thiazole synthase (EC 2.8.1.10). Genes: thiG (CEJ45_16905, A0A225SRG9)
  [ThiS sulfur-carrier protein]-C-terminal-Gly-aminoethanethioate + 2-iminoacetate + 1-deoxy-D-xylulose 5-phosphate = [ThiS sulfur-carrier protein]-C-terminal Gly-Gly + 2-[(2R,5Z)-2-carboxy-4-methylthiazol-5(2H)-ylidene]ethyl phosphate + 2 H2O + H(+) [RHEA:26297]
Other members. Genes: CEJ45_16900 (A0A225SS69), CEJ45_14075 (A0A225SSS2)
